A KEGG organism pathway
Organism: Halolamina sp. CBA1230 (Prokaryotes > Archaea > Methanobacteriota > Halolamina)
Genes are placed on KEGG's reference pathway by orthology. The organism may not use every step.
Only part of this genome's gene assignments is listed here.

## Reaction sequence 1 (genes listed for only part of it)
Step 1: L-Aspartate => 4-Phospho-L-aspartate. Reaction R00480.
Step 2: 4-Phospho-L-aspartate => L-Aspartate 4-semialdehyde. L-Aspartate 4-semialdehyde + Orthophosphate + NADP+ <=> 4-Phospho-L-aspartate + NADPH + H+ (R02291, EC 1.2.1.11). Catalysed by aspartate-semialdehyde dehydrogenase: asd (B4589_005725).
Step 3: L-Aspartate 4-semialdehyde => (2S,4S)-4-Hydroxy-2,3,4,5-tetrahydrodipicolinate. Reaction R10147.
Step 4: (2S,4S)-4-Hydroxy-2,3,4,5-tetrahydrodipicolinate => 2,3,4,5-Tetrahydrodipicolinate. 2,3,4,5-Tetrahydrodipicolinate + NAD+ + H2O <=> (2S,4S)-4-Hydroxy-2,3,4,5-tetrahydrodipicolinate + NADH + H+ (R04198, EC 1.17.1.8). Catalysed by 4-hydroxy-tetrahydrodipicolinate reductase: dapB (B4589_000560). Alternatively: 2,3,4,5-Tetrahydrodipicolinate + NADP+ + H2O <=> (2S,4S)-4-Hydroxy-2,3,4,5-tetrahydrodipicolinate + NADPH + H+ (R04199, EC 1.17.1.8). Catalysed by 4-hydroxy-tetrahydrodipicolinate reductase: dapB.
Step 5: 2,3,4,5-Tetrahydrodipicolinate => N-Succinyl-2-L-amino-6-oxoheptanedioate. Succinyl-CoA + 2,3,4,5-Tetrahydrodipicolinate + H2O <=> CoA + N-Succinyl-2-L-amino-6-oxoheptanedioate (R04365, EC 2.3.1.117). Catalysed by 2,3,4,5-tetrahydropyridine-2,6-dicarboxylate N-succinyltransferase: B4589_000565.
Step 6: N-Succinyl-2-L-amino-6-oxoheptanedioate <=> N-Succinyl-LL-2,6-diaminoheptanedioate. Reaction R04475.
Step 7: N-Succinyl-LL-2,6-diaminoheptanedioate => LL-2,6-Diaminoheptanedioate. Reaction R02734.
Step 8: LL-2,6-Diaminoheptanedioate <=> meso-2,6-Diaminoheptanedioate (R02735, EC 5.1.1.7). Catalysed by diaminopimelate epimerase: dapF (B4589_000575).
Step 9: meso-2,6-Diaminoheptanedioate => L-Lysine. meso-2,6-Diaminoheptanedioate <=> L-Lysine + CO2 (R00451, EC 4.1.1.20). Catalysed by diaminopimelate decarboxylase: lysA (B4589_000570).

## Further reactions
- L-Homoserine <=> L-Aspartate 4-semialdehyde. L-Homoserine + NAD+ <=> L-Aspartate 4-semialdehyde + NADH + H+ (R01773, EC 1.1.1.3). Catalysed by homoserine dehydrogenase: B4589_013495.
- L-Homoserine <=> L-Aspartate 4-semialdehyde. L-Homoserine + NADP+ <=> L-Aspartate 4-semialdehyde + NADPH + H+ (R01775, EC 1.1.1.3). Catalysed by homoserine dehydrogenase: B4589_013495.

Name of this pathway: Lysine biosynthesis - Halolamina sp. CBA1230
KEGG pathway haln00300
Class: Metabolism > Amino acid metabolism
